Coenzyme metabolism > prenylquinone biosynthesis > ubiquinone biosynthesis > 4-hydroxybenzoate:polyprenyl diphosphate transferase (COQ2)
Marchantia polymorpha, MapMan bin assignment (MapMan store resource 538)

Identifier: 7.8.3.1
Parent bin: Coenzyme metabolism > prenylquinone biosynthesis > ubiquinone biosynthesis

Genes assigned to this bin (1):
- mapoly0100s0056
